Pyridoxine 5'-phosphate biosynthesis in Entomomonas moraniae

Class: Cofactor biosynthesis. Proteins placed by automatic annotation (unreviewed entries).

Sub-pathway: pyridoxine 5'-phosphate from D-erythrose 4-phosphate
Step 3 of 5: phosphoserine transaminase (EC 2.6.1.52). Genes: serC (DM558_11410, A0A3Q9JM66)
  O-phospho-L-serine + 2-oxoglutarate = 3-phosphooxypyruvate + L-glutamate [RHEA:14329]
  4-(phosphooxy)-L-threonine + 2-oxoglutarate = (R)-3-hydroxy-2-oxo-4-phosphooxybutanoate + L-glutamate [RHEA:16573]
